Murein Biosynthesis in Lysobacter concretionis Ko07 DSM 16239
Subsystem of EMBL GEMs Lysobacter concretionis Ko07 DSM 16239, a genome-scale metabolic model of Lysobacter concretionis Ko07 DSM 16239. It holds 11 reactions and 7 genes.
The model file names no subsystems; reactions are grouped by the subsystem or pathway that their identifiers have in BiGG, VMH, KEGG or MetaCyc, so a group may be only a fragment of its pathway.

1. Murein D,D-carboxypeptidase (murein5p3p) (periplasm) (MDDCP5pp), EC 3.4.16.4
   H2O + Two linked disacharide pentapeptide and tripeptide murein units (uncrosslinked, middle of chain) → D-Alanine + Two linked disacharide tetrapeptide and tripeptide murein units (uncrosslinked, middle of chain)  (periplasm)
   Genes: WP_052103234.1

2. Murein polymerizing transglycosylase (MPTG)
   2 Undecaprenyl-diphospho-N-acetylmuramoyl-(N-acetylglucosamine)-L-ala-D-glu-meso-2,6-diaminopimeloyl-D-ala-D-ala [cytosol] → 2 H+ [cytosol] + 2 Undecaprenyl diphosphate [cytosol] + Two linked disacharide pentapeptide murein units (uncrosslinked, middle of chain) [periplasm]
   Genes: WP_036194093.1 or WP_036194279.1 or WP_084105286.1 or (WP_036192579.1 and WP_036194279.1) or (WP_036192579.1 and WP_084105286.1)

3. Murein crosslinking transpeptidase 1A:(A2pm->D-ala) (periplasm) (MCTP1App)
   Two linked disacharide pentapeptide murein units (uncrosslinked, middle of chain) → D-Alanine + Two disacharide linked murein units, pentapeptide crosslinked tetrapeptide (A2pm->D-ala) (middle of chain)  (periplasm)
   Genes: WP_036194279.1 or WP_052103260.1 or WP_084105253.1 or WP_084105286.1

4. Murein D,D-carboxypeptidase (murein5px4p) (periplasm) (MDDCP1pp), EC 3.4.16.4
   H2O + Two disacharide linked murein units, pentapeptide crosslinked tetrapeptide (A2pm->D-ala) (middle of chain) → D-Alanine + Two disacharide linked murein units, tetrapeptide corsslinked tetrapeptide (A2pm->D-ala) (middle of chain)  (periplasm)
   Genes: WP_052103234.1

5. Murein crosslinking transpeptidase 1B:(A2pm->A2pm) (periplasm) (MCTP1Bpp)
   Two linked disacharide pentapeptide murein units (uncrosslinked, middle of chain) → D-Alanyl-D-alanine + Two disacharide linked murein units, pentapeptide corsslinked tripeptide (A2pm->A2pm) (middle of chain)  (periplasm)
   Genes: WP_036194279.1 or WP_084105286.1

6. Murein L,D-carboxypeptidase (murein5px3p) (periplasm) (MLDCP3App), EC 3.4.17.13
   H2O + Two disacharide linked murein units, pentapeptide corsslinked tripeptide (A2pm->A2pm) (middle of chain) → D-Alanyl-D-alanine + Two disacharide linked murein units, tripeptide crosslinked tripeptide (A2pm->A2pm) (middle of chain)  (periplasm)

7. Murein D,D-carboxypeptidase (murein5p5p) (periplasm) (MDDCP3pp), EC 3.4.16.4
   H2O + Two linked disacharide pentapeptide murein units (uncrosslinked, middle of chain) → D-Alanine + Two linked disacharide pentapeptide and tetrapeptide murein units (uncrosslinked, middle of chain)  (periplasm)
   Genes: WP_052103234.1

8. Murein D,D-carboxypeptidase (murein5p4p) (periplasm) (MDDCP4pp), EC 3.4.16.4
   H2O + Two linked disacharide pentapeptide and tetrapeptide murein units (uncrosslinked, middle of chain) → D-Alanine + Two linked disacharide tetrapeptide murein units (uncrosslinked, middle of chain)  (periplasm)
   Genes: WP_052103234.1

9. Murein polymerizing transglycosylase 2 (three linked units) (MPTG2)
   Undecaprenyl-diphospho-N-acetylmuramoyl-(N-acetylglucosamine)-L-ala-D-glu-meso-2,6-diaminopimeloyl-D-ala-D-ala [cytosol] + Two linked disacharide pentapeptide murein units (uncrosslinked, middle of chain) [periplasm] → H+ [cytosol] + Undecaprenyl diphosphate [cytosol] + Three linked disacharide pentapeptide murein units (uncrosslinked, middle of chain) [periplasm]
   Genes: WP_036194093.1 or WP_036194279.1 or WP_084105286.1 or (WP_036192579.1 and WP_036194279.1) or (WP_036192579.1 and WP_084105286.1)

10. Murein crosslinking transpeptidase 1A:(A2pm->D-ala) (periplasm) (MCTP2App)
   Three linked disacharide pentapeptide murein units (uncrosslinked, middle of chain) → 2 D-Alanine + Three disacharide linked murein units (pentapeptide crosslinked tetrapeptide (A2pm->D-ala) tetrapeptide corsslinked tetrapeptide (A2pm->D-ala)) (middle of chain)  (periplasm)
   Genes: WP_036194279.1 or WP_052103260.1 or WP_084105253.1 or WP_084105286.1

11. Murein D,D-carboxypeptidase (murein5px4px4p) (periplasm) (MDDCP2pp), EC 3.4.16.4
   H2O + Three disacharide linked murein units (pentapeptide crosslinked tetrapeptide (A2pm->D-ala) tetrapeptide corsslinked tetrapeptide (A2pm->D-ala)) (middle of chain) → D-Alanine + Three disacharide linked murein units (tetrapeptide crosslinked tetrapeptide (A2pm->D-ala) & tetrapeptide corsslinked tetrapeptide (A2pm->D-ala)) (middle of chain)  (periplasm)
   Genes: WP_052103234.1

Genes: WP_036194279.1, WP_052103260.1, WP_084105253.1, WP_084105286.1, WP_052103234.1, WP_036194093.1, WP_036192579.1